A KEGG organism pathway
Organism: Artibeus jamaicensis (Jamaican fruit-eating bat) (Eukaryotes > Animals > Mammals > Chiroptera)
Derived from the reference map by orthology, which does not show that the pathway is active here.

## Interactions and regulation (reference wiring, genes placed by orthology)
* DLL1/DLL3/DLL4 activates NOTCH3.
* NOTCH3 activates the complex of MAML3/MAML1/MAML2 + RBPJ/RBPJL and the complex of NFKB1 + RELA.
* The complex of NFKB1 + RELA induces expression of IFNG.
* The complex of MAML3/MAML1/MAML2 + RBPJ/RBPJL induces expression of TBX21/119057935 [TBX21].
* IFNG activates IFNGR1/IFNGR2.
* IFNGR1/IFNGR2 activates STAT1.
* IFNGR1/IFNGR2 binds JAK1/JAK2.
* STAT1 induces expression of TBX21/119057935 [TBX21], IFNG and IL12RB1/IL12RB2.
* IL12A/IL12B activates IL12RB1/IL12RB2.
* IL12RB1/IL12RB2 activates STAT4.
* IL12RB1/IL12RB2 binds JAK2 and TYK2.
* STAT4 induces expression of TBX21/119057935 [TBX21], IFNG and IL12RB1/IL12RB2.
* CD4 binds LCK.
* LCK activates 119056005 [ZAP70].
* 119056005 [ZAP70] activates LAT.
* LAT activates PLCG1.
* PLCG1 activates D-myo-Inositol 1,4,5-trisphosphate and Diacylglycerol.
* Diacylglycerol activates PRKCQ.
* PRKCQ indirectly activates CHUK/IKBKB/IKBKG.
* CHUK/IKBKB/IKBKG phosphorylates NFKBIB/NFKBIA/NFKBIE.
* Calcium cation activates PPP3CB group (PPP3CB, PPP3CA, PPP3CC, PPP3R1, PPP3R2, 119054181 [PPP3R], 119063034 [PPP3R]).
* PPP3CB group activates NFATC2/NFATC1/NFATC3 by dephosphorylation.
* NFATC2/NFATC1/NFATC3 induces expression of TBX21/119057935 [TBX21], IFNG, IL12RB1/IL12RB2, GATA3, IL2RA, 119055092 [IL4R], IL4, IL2, IL5 and IL13.
* 119035699 [MHC2] group (119035699 [MHC2], 119038537 [MHC2], 119040562 [MHC2], 119040793 [MHC2], 119040794 [MHC2], 119048626 [MHC2], 119049925 [MHC2], 119052984 [MHC2], 119052987 [MHC2], 119055692 [MHC2], 119055693 [MHC2], 119055694 [MHC2], 119056744 [MHC2], 119056745 [MHC2], 119057940 [MHC2], 119060698 [MHC2], 119061214 [MHC2], 119062087 [MHC2]) activates the complex of 119048495 [TRBV]/119048496 [TRBV] + CD247.
* The complex of 119048495 [TRBV]/119048496 [TRBV] + CD247 binds 119056005 [ZAP70].
* MAPK3/MAPK1 activates FOS by phosphorylation.
* FOS induces expression of TBX21/119057935 [TBX21], IFNG, IL12RB1/IL12RB2, GATA3, IL2RA, 119055092 [IL4R], IL4, IL2, IL5 and IL13.
* NFKB1/RELA dissociates from NFKBIB/NFKBIA/NFKBIE.
* NFKB1/RELA induces expression of TBX21/119057935 [TBX21], IFNG, IL12RB1/IL12RB2, GATA3, IL2RA, 119055092 [IL4R], IL4, IL2, IL5 and IL13.
* IL2 activates IL2RA/IL2RB/IL2RG.
* IL2RA/IL2RB/IL2RG activates STAT5B/119052172 [STAT5A].
* IL2RA/IL2RB/IL2RG binds JAK1/JAK3.
* STAT5B/119052172 [STAT5A] induces expression of GATA3, IL2RA, 119055092 [IL4R], IL4 and IL2.
* MAPK14 group (MAPK14, MAPK13, MAPK12, MAPK11) activates JUN by phosphorylation.
* JUN induces expression of TBX21/119057935 [TBX21], IFNG, IL12RB1/IL12RB2, GATA3, IL2RA, 119055092 [IL4R], IL4, IL2, IL5 and IL13.
* MAPK9/MAPK8/MAPK10 activates JUN by phosphorylation.
* IL4 activates 119055092 [IL4R].
* 119055092 [IL4R] activates STAT6.
* 119055092 [IL4R] binds JAK1/JAK3.
* STAT6 induces expression of GATA3, IL2RA, 119055092 [IL4R], IL4 and IL2.
* GATA3 induces expression of GATA3, IL2RA, 119055092 [IL4R], IL4, IL2, IL5, IL13 and MAF.
* GATA3 inhibits TBX21/119057935 [TBX21].
* GATA3 represses expression of IL12RB1/IL12RB2.
* TBX21/119057935 [TBX21] induces expression of IFNG and IL12RB1/IL12RB2.
* TBX21/119057935 [TBX21] represses expression of GATA3 and IL4.
* TBX21/119057935 [TBX21] binds RUNX3.
* JAG1/JAG2 activates NOTCH1/NOTCH2.
* NOTCH1/NOTCH2 activates the complex of MAML3/MAML1/MAML2 + RBPJ/RBPJL.
* The complex of MAML3/MAML1/MAML2 + RBPJ/RBPJL induces expression of GATA3 and IL4.
* MAF induces expression of IL2RA, 119055092 [IL4R] and IL4.

## Genes
* PLCG1 (119063199): 1-phosphatidylinositol 4,5-bisphosphate phosphodiesterase gamma-1 isoform X3 [K01116; EC 3.1.4.11]
* NFKB1 (119057921): nuclear factor NF-kappa-B p105 subunit isoform X1 [K02580]
* NFKBIB (119040143): NF-kappa-B inhibitor beta [K02581]
* NOTCH1 (119036055): Notch 1 [K02599]
* PPP3CB (119038093): serine/threonine-protein phosphatase 2B catalytic subunit beta isoform isoform X1 [K04348; EC 3.1.3.16]
* PPP3CA (119054082): protein phosphatase 3 catalytic subunit alpha isoform X1 [K04348; EC 3.1.3.16]
* PPP3CC (119054654): serine/threonine-protein phosphatase 2B catalytic subunit gamma isoform isoform X1 [K04348; EC 3.1.3.16]
* MAPK3 (119040930): mitogen-activated protein kinase 3 [K04371; EC 2.7.11.24]
* MAPK1 (119059157): mitogen-activated protein kinase 1 [K04371; EC 2.7.11.24]
* FOS (119049259): protein c-Fos [K04379]
* MAPK9 (119042614): mitogen-activated protein kinase 9 isoform X1 [K04440; EC 2.7.11.24]
* MAPK8 (119046845): mitogen-activated protein kinase 8 isoform X1 [K04440; EC 2.7.11.24]
* MAPK10 (119062834): mitogen-activated protein kinase 10 isoform X2 [K04440; EC 2.7.11.24]
* MAPK14 (119050071): mitogen-activated protein kinase 14 isoform X1 [K04441; EC 2.7.11.24]
* MAPK13 (119050081): mitogen-activated protein kinase 13 isoform X2 [K04441; EC 2.7.11.24]
* MAPK12 (119060490): mitogen-activated protein kinase 12 [K04441; EC 2.7.11.24]
* MAPK11 (119060539): mitogen-activated protein kinase 11 isoform X1 [K04441; EC 2.7.11.24]
* NFATC1 (119051373): nuclear factor of activated T-cells, cytoplasmic 1 isoform X1 [K04446]
* JAK2 (119048039): tyrosine-protein kinase JAK2 isoform X1 [K04447; EC 2.7.10.2]
* JUN (119051654): transcription factor Jun [K04448]
* CHUK (119064546): inhibitor of nuclear factor kappa-B kinase subunit alpha isoform X1 [K04467; EC 2.7.11.10]
* IFNG (119042309): interferon gamma [K04687]
* NFKBIA (119062929): NF-kappa-B inhibitor alpha [K04734]
* RELA (119050282): transcription factor p65 [K04735]
* IL12RB1 (119046827): interleukin-12 receptor subunit beta-1 isoform X1 [K05063]
* IL12RB2 (119063512): interleukin-12 receptor subunit beta-2 isoform X1 [K05064]
* IL2RA (119048017): interleukin-2 receptor subunit alpha isoform X1 [K05068]
* IL2RB (119060429): interleukin-2 receptor subunit beta [K05069]
* IL2RG (119035395): cytokine receptor common subunit gamma isoform X1 [K05070]
* 119055092: interleukin 4 receptor [K05071]
* IFNGR1 (119051850): interferon gamma receptor 1 [K05132]
* IFNGR2 (119035735): interferon gamma receptor 2 [K05133]
* IL12A (128626235): interleukin-12 subunit alpha isoform X1 [K05406]
* IL12B (119054378): interleukin-12 subunit beta [K05425]
* IL5 (119037705): LOW QUALITY PROTEIN: interleukin-5 [K05428]
* IL2 (119037638): interleukin-2 [K05429]
* IL4 (119037707): interleukin-4 [K05430]
* IL13 (119037706): interleukin-13 [K05435]
* LCK (119052321): tyrosine-protein kinase Lck [K05856; EC 2.7.10.2]
* NFKBIE (119047197): NF-kappa-B inhibitor epsilon isoform X1 [K05872]
* DLL1 (119034954): delta [K06051]
* DLL3 (119039995): delta [K06051]
* DLL4 (119061305): delta [K06051]
* JAG1 (119042686): jagged-1 [K06052]
* RBPJ (119057812): recombining binding protein suppressor of hairless isoform X1 [K06053]
* RBPJL (119063197): recombining binding protein suppressor of hairless-like protein [K06053]
* MAML3 (119034961): mastermind [K06061]
* MAML1 (119042609): mastermind [K06061]
* MAML2 (119062454): mastermind [K06061]
* PPP3R1 (119035024): calcineurin subunit B type 1 isoform X1 [K06268]
* PPP3R2 (119044841): calcineurin subunit B type 2 [K06268]
* 119054181: calcineurin B-like protein 2 [K06268]
* 119063034: calcineurin B-like protein 6 [K06268]
* CD3D (119050808): T-cell surface glycoprotein CD3 delta chain isoform X1 [K06450]
* CD3E (119050802): T-cell surface glycoprotein CD3 epsilon chain [K06451]
* CD3G (119050803): T-cell surface glycoprotein CD3 gamma chain isoform X1 [K06452]
* CD247 (119065449): T-cell surface glycoprotein CD3 zeta chain isoform X1 [K06453]
* CD4 (119060419): T-cell surface glycoprotein CD4 [K06454]
* 119035699: MHC class II antigen [K06752]
* 119038537: MHC class II antigen [K06752]
* 119040562: SLA class II histocompatibility antigen, DQ haplotype D alpha chain-like [K06752]
* 119040793: SLA class II histocompatibility antigen, DQ haplotype D alpha chain-like [K06752]
* 119040794: MHC class II antigen [K06752]
* 119048626: MHC class II antigen [K06752]
* 119049925: HLA class II histocompatibility antigen, DR alpha chain-like [K06752]
* 119052984: MHC class II antigen [K06752]
* 119052987: MHC class II antigen [K06752]
* 119055692: DLA class II histocompatibility antigen, DR-1 beta chain-like [K06752]
* 119055693: MHC class II antigen [K06752]
* 119055694: HLA class II histocompatibility antigen, DR alpha chain-like [K06752]
* 119056744: MHC class II antigen [K06752]
* 119056745: MHC class II antigen [K06752]
* 119057940: SLA class II histocompatibility antigen, DQ haplotype D alpha chain-like [K06752]
* 119060698: LOW QUALITY PROTEIN: HLA class II histocompatibility antigen, DP alpha 1 chain-like [K06752]
* 119061214: H-2 class II histocompatibility antigen, A-D beta chain-like [K06752]
* 119062087: MHC class II antigen [K06752]
* IKBKB (119047140): inhibitor of nuclear factor kappa-B kinase subunit beta isoform X1 [K07209; EC 2.7.11.10]
* IKBKG (119053789): NF-kappa-B essential modulator isoform X1 [K07210]
* 119056005: tyrosine-protein kinase ZAP-70 [K07360; EC 2.7.10.2]
* LAT (119045357): linker for activation of T-cells family member 1 isoform X1 [K07362]
* MAF (119048947): transcription factor Maf [K09035]
* MAF (128627646): transcription factor Maf isoform X1 [K09035]
* RUNX3 (119042225): runt-related transcription factor 3 [K09279]
* TBX21 (119052666): T-box transcription factor TBX21 [K10166]
* 119057935: T-box transcription factor TBX21-like [K10166]
* 119048495: T-cell receptor beta chain V region [K10785]
* 119048496: T-cell receptor beta chain V region [K10785]
* JAK1 (119042494): tyrosine-protein kinase JAK1 [K11217; EC 2.7.10.2]
* JAK3 (119046817): tyrosine-protein kinase JAK3 isoform X2 [K11218; EC 2.7.10.2]
* TYK2 (119055683): non-receptor tyrosine-protein kinase TYK2 isoform X1 [K11219; EC 2.7.10.2]
* STAT1 (119062093): signal transducer and activator of transcription 1-alpha/beta isoform X1 [K11220]
* STAT4 (119062106): signal transducer and activator of transcription 4 isoform X1 [K11222]
* 119052172: signal transducer and activator of transcription 5A [K11223]
* STAT5B (119037510): signal transducer and activator of transcription 5B [K11224]
* STAT6 (119035652): signal transducer and activator of transcription 6 isoform X1 [K11225]
* NFATC2 (119040619): nuclear factor of activated T-cells, cytoplasmic 2 isoform X1 [K17332]
* NFATC3 (119061858): nuclear factor of activated T-cells, cytoplasmic 3 isoform X1 [K17333]
* GATA3 (119052973): trans-acting T-cell-specific transcription factor GATA-3 isoform X1 [K17895]
* PRKCQ (119056689): protein kinase C theta type isoform X1 [K18052; EC 2.7.11.13]
* NOTCH2 (119065661): Notch 2 [K20994]
* NOTCH3 (119061854): Notch 3 [K20995]
* JAG2 (119039328): jagged-2 [K21635]

This pathway is Th1 and Th2 cell differentiation - Artibeus jamaicensis (Jamaican fruit-eating bat).
KEGG pathway ajm04658
Class: Organismal Systems > Immune system
